Pathway: Sulfur metabolism - Lawsonibacter asaccharolyticus
KEGG pathway lasa00920
Organism: Lawsonibacter asaccharolyticus (Prokaryotes > Bacteria > Clostridia > Lawsonibacter)
The steps and any description are KEGG's general ones. This genome's genes are matched to them by orthology.
Class: Metabolism > Energy metabolism

Sulfur is an essential element for life and the metabolism of organic sulfur compounds plays an important role in the global sulfur cycle. Sulfur occurs in various oxidation states ranging from +6 in sulfate to -2 in sulfide (H2S). Sulfate reduction can occur in both an energy consuming assimilatory pathway and an energy producing dissimilatory pathway. The assimilatory pathway, which is found in a wide range of organisms, produces reduced sulfur compounds for the biosynthesis of S-containing amino acids and does not lead to direct excretion of sulfide. In the dissimilatory pathway, which is restricted to obligatory anaerobic bacterial and archaeal lineages, sulfate (or sulfur) is the terminal electron acceptor of the respiratory chain producing large quantities of inorganic sulfide. Both pathways start from the activation of sulfate by reaction with ATP to form adenylyl sulfate (APS). In the assimilatory pathway APS is converted to 3'-phosphoadenylyl sulfate (PAPS) and then reduced to sulfite, and sulfite is further reduced to sulfide by the assimilatory sulfite reductase. In the dissimilatory pathway APS is directly reduced to sulfite, and sulfite is further reduced to sulfide by the dissimilatory sulfite reductase. The capacity for oxidation of sulfur is quite widespread among bacteria and archaea, comprising phototrophs and chemolithoautotrophs. The SOX (sulfur-oxidation) system is a well-known sulfur oxidation pathway and is found in both photosynthetic and non-photosynthetic sulfur-oxidizing bacteria. Green sulfur bacteria and purple sulfur bacteria carry out anoxygenic photosynthesis with reduced sulfur compounds such as sulfide and elemental sulfur, as well as thiosulfate (in some species with the SOX system), as the electron donor for photoautotrophic growth. In some chemolithoautotrophic sulfur oxidizers (such as Thiobacillus denitrificans), it has been suggested that dissimilatory sulfur reduction enzymes operate in the reverse direction, forming a sulfur oxidation pathway from sulfite to APS and then to sulfate.

## Cysteine biosynthesis, serine => cysteine (module M00021, complete in this genome)
1. L-Serine => O-Acetyl-L-serine. L-Serine + Acetyl-CoA <=> O-Acetyl-L-serine + CoA (R00586, EC 2.3.1.30). Catalysed by serine O-acetyltransferase: cysE (L9O85_10305).
2. O-Acetyl-L-serine + Hydrogen sulfide => L-Cysteine. O-Acetyl-L-serine + Hydrogen sulfide <=> L-Cysteine + Acetate (R00897, EC 2.5.1.47). Catalysed by cysteine synthase: cysK (L9O85_04770), cysK (L9O85_08685).

## Further reactions
* 3'-Phosphoadenylyl sulfate => Adenylyl sulfate. 3'-Phosphoadenylyl sulfate + H2O <=> Adenylyl sulfate + Orthophosphate (R00508, EC 3.1.3.7). Catalysed by bifunctional oligoribonuclease and PAP phosphatase NrnA: L9O85_11150.
* L-Homoserine => O-Succinyl-L-homoserine. Succinyl-CoA + L-Homoserine <=> CoA + O-Succinyl-L-homoserine (R01777, EC 2.3.1.46). Catalysed by homoserine O-succinyltransferase/O-acetyltransferase: metA (L9O85_03240).

## Modules complete in this genome
* Cysteine biosynthesis, serine => cysteine (M00021)
